MapMan bin: Solute transport > channels > MCU calcium uniporter complex > channel component MCU
Species: Durio zibethinus
Database: MapMan bin assignment (PLAZA 5.0)
Identifier: 24.3.15.1
Parent bin: Solute transport > channels > MCU calcium uniporter complex

Genes assigned to this bin (6):
- Duzib187G1337
- Duzib168G1078
- Duzib116G0479
- Duzib147G0514
- Duzib041G0096
- Duzib264G0759
